# RNA processing > organelle machinery > RNA modification > C-to-U RNA editing > PPR-type RNA editing factor activities > RNA editing factor (CLB19)

Organism: Glycine max
Source: MapMan bin assignment (MapMan store resource 533)

Genes assigned to this bin (1):
- LOC100792726 (pentatricopeptide repeat-containing protein At1g05750, chloroplastic)

Identifier: 16.6.2.2.4.41
Parent bin: RNA processing > organelle machinery > RNA modification > C-to-U RNA editing > PPR-type RNA editing factor activities
